Organism: Saccharum spontaneum
Source: MapMan bin assignment (PLAZA 5.0)

Genes assigned to this bin (3):
- Sspon.04G0015490-1A
- Sspon.04G0015490-2P
- Sspon.04G0015490-1P

MapMan bin: Cell wall organisation > cutin and suberin > biosynthesis regulation > transcription factor (SHN)
Identifier: 21.9.3.1
Parent bin: Cell wall organisation > cutin and suberin > biosynthesis regulation
